MapMan bin: Multi-process regulation > RAM (Regulation of Ace2 and Morphogenesis) signalling > protein kinase component (NDR)
Species: Prasinoderma coloniale
Database: MapMan bin assignment (PLAZA 5.0)
Identifier: 27.12.1
Parent bin: Multi-process regulation > RAM (Regulation of Ace2 and Morphogenesis) signalling

Genes assigned to this bin (1):
- PRCOL_00000984
